DNA replication in Kosakonia arachidis

Class: Genetic information processing. Proteins placed by automatic annotation (unreviewed entries).

Member: ribonucleoside-diphosphate reductase (EC 1.17.4.1). Genes: SAMN05192562_10288 (A0A1I7AUN6), SAMN05192562_10289 (A0A1I7AUU3), SAMN05192562_104113 (A0A1I7CW54)
  a 2'-deoxyribonucleoside 5'-diphosphate + [thioredoxin]-disulfide + H2O = a ribonucleoside 5'-diphosphate + [thioredoxin]-dithiol [RHEA:23252]
Other members. Genes: SAMN05192562_104112 (A0A1I7CW20)
